MapMan bin: Protein biosynthesis > ribosome biogenesis > large ribosomal subunit (LSU) > LSU proteome > component RPL30
Species: Solanum tuberosum
Database: MapMan bin assignment (PLAZA 5.0)
Identifier: 17.1.2.1.31
Parent bin: Protein biosynthesis > ribosome biogenesis > large ribosomal subunit (LSU) > LSU proteome

Genes assigned to this bin (2):
- LOC102583223 (60S ribosomal protein L30-like)
- LOC102595051 (60S ribosomal protein L30)
